Glutathione biosynthesis in Levilactobacillus namurensis DSM 19117

Class: Sulfur metabolism. Proteins placed by automatic annotation (unreviewed entries).

Sub-pathway: glutathione from L-cysteine and L-glutamate
Step 1 of 2: glutamate--cysteine ligase (EC 6.3.2.2). Genes: FD30_GL000284 (A0A0R1JQY8)
  L-cysteine + L-glutamate + ATP = gamma-L-glutamyl-L-cysteine + ADP + phosphate + H(+) [RHEA:13285]
